Fatty acid biosynthesis in Hyperthermus butylicus DSM 5456
Subsystem of KBase model GCF_000015145.1, a genome-scale metabolic model of Hyperthermus butylicus DSM 5456. It holds 12 reactions and 4 genes.
The model file names no subsystems; reactions are grouped by the subsystem or pathway that their identifiers have in BiGG, VMH, KEGG or MetaCyc, so a group may be only a fragment of its pathway.

- NADP + R-3-hydroxypalmitoyl-acyl-carrierprotein- <-> NADPH + 3-oxohexadecanoyl-acp in the cytosol. (3R)-3-Hydroxypalmitoyl-[acyl-carrier-protein]:NADP+ oxidoreductase (EC 1.1.1.100, 2.3.1.85, 2.3.1.86), encoded by HBUT_RS08140 and HBUT_RS08505 and HBUT_RS07190 and HBUT_RS01535.
- NADP + D-3-Hydroxydodecanoyl-[acp] <-> NADPH + 3-oxododecanoyl-acp in the cytosol. (3R)-3-Hydroxydodecanoyl-[acyl-carrier-protein]:NADP+ oxidoreductase (EC 1.1.1.100, 2.3.1.85, 2.3.1.86), encoded by HBUT_RS08140 and HBUT_RS08505 and HBUT_RS07190 and HBUT_RS01535.
- NADP + (R)-3-Hydroxydecanoyl-[acyl-carrier protein] <-> NADPH + H+ + 3-oxodecanoyl-acp in the cytosol. (3R)-3-Hydroxydecanoyl-[acyl-carrier-protein]:NADP+ oxidoreductase (EC 1.1.1.100, 2.3.1.85, 2.3.1.86), encoded by HBUT_RS08140 and HBUT_RS08505 and HBUT_RS07190 and HBUT_RS01535.
- NADP + D-3-Hydroxyhexanoyl-[acp] <-> NADPH + 3-Oxohexanoyl-[acp] in the cytosol. (3R)-3-Hydroxyhexanoyl-[acyl-carrier-protein]:NADP+ oxidoreductase (EC 1.1.1.100, 2.3.1.85, 2.3.1.86), encoded by HBUT_RS08140 and HBUT_RS08505 and HBUT_RS07190 and HBUT_RS01535.
- NADP + (R)-3-Hydroxybutanoyl-[acyl-carrier protein] <-> NADPH + Acetoacetyl-ACP in the cytosol. (3R)-3-Hydroxybutanoyl-[acyl-carrier protein]:NADP+ oxidoreductase (EC 1.1.1.100, 2.3.1.85, 2.3.1.86), encoded by HBUT_RS08140 and HBUT_RS08505 and HBUT_RS07190 and HBUT_RS01535.
- CoA + CO2 + Acetoacetyl-ACP -> Acetyl-CoA + Malonyl-acyl-carrierprotein- in the cytosol. FabH (EC 2.3.1.180), no gene assigned.
- NADP + HMA <-> NADPH + 3-oxotetradecanoyl-acp in the cytosol. (3R)-3-Hydroxytetradecanoyl-[acyl-carrier-protein]:NADP+ oxidoreductase (EC 1.1.1.100, 2.3.1.85, 2.3.1.86), encoded by HBUT_RS08140 and HBUT_RS08505 and HBUT_RS07190 and HBUT_RS01535.
- NADP + (R)-3-Hydroxyoctanoyl-[acyl-carrier protein] <-> NADPH + H+ + 3-oxooctanoyl-acp in the cytosol. (3R)-3-Hydroxyoctanoyl-[acyl-carrier-protein]:NADP+ oxidoreductase (EC 1.1.1.100, 2.3.1.85, 2.3.1.86), encoded by HBUT_RS08140 and HBUT_RS08505 and HBUT_RS07190 and HBUT_RS01535.
- H2O + 2 NADP + CO2 + Myristoyl-ACP + ACP -> 2 NADPH + 2 H+ + Dodecanoyl-ACP + Malonyl-acyl-carrierprotein- in the cytosol. fatty-acyl-ACP synthase (n-C14:0ACP), mitochondrial, no gene assigned.
- 2 H2O + NADP + Tetradecenoyl-CoA -> NADPH + O2 + 2 H+ + Myristoyl-CoA in the cytosol. Myristicoyl-CoA desaturase (n-C14:0CoA -> n-C14:1CoA), no gene assigned.
- PPi + AMP + Tetradecenoyl-CoA -> ATP + CoA + tetradecenoate in the cytosol. fatty-acid--CoA ligase (tetradecenoate), peroxisomal, no gene assigned.
- ocdca + ACP -> H2O + Octadecanoyl-ACP in the cytosol. fatty-acyl-ACP hydrolase (EC 3.1.2.14), no gene assigned.